Pyruvate metabolism in Desulfonatronum thiosulfatophilum ASO4 2
Subsystem of EMBL GEMs Desulfonatronum thiosulfatophilum ASO4 2, a genome-scale metabolic model of Desulfonatronum thiosulfatophilum ASO4 2. It holds 5 reactions and 8 genes.
The model file names no subsystems; reactions are grouped by the subsystem or pathway that their identifiers have in BiGG, VMH, KEGG or MetaCyc, so a group may be only a fragment of its pathway.

- Acetate + ATP <-> Acetyl phosphate + ADP in the cytosol. Acetate kinase (EC 2.7.2.15), encoded by WP_092123285.1.
- Acetyl-CoA + Phosphate <-> Acetyl phosphate + CoA in the cytosol. Phosphotransacetylase (EC 2.3.1.8), encoded by WP_092116037.1 or WP_092118026.1 or WP_092123287.1.
- Acetate + ATP + CoA -> Acetyl-CoA + AMP + Diphosphate in the cytosol. Acetyl-CoA synthetase (EC 6.2.1.1), encoded by WP_092120210.1.
- Ethanol + NAD+ <-> Acetaldehyde + H+ + NADH in the cytosol. Alcohol dehydrogenase (ethanol) (EC 1.1.1.71), encoded by WP_092117265.1 or WP_092117271.1 or WP_092117910.1.
- Reduced glutathione + D-Lactaldehyde + NAD+ <-> H+ + (R)-S-Lactoylglutathione + NADH in the cytosol. D-Lactaldehyde NAD+ oxidoreductase (glutathione-formylating), no gene assigned.